Carbohydrate-active enzymes of one genome, by CAZy family (locus or protein name [GenBank protein]).
Glycoside Hydrolases (GH) in 47 proteins; GlycosylTransferases (GT) in 44 proteins; Carbohydrate Esterases (CE) in 3 proteins; Carbohydrate-Binding Modules (CBM) in 8 proteins

GH1
  ACT04_02885 [ALG20697.1]
  ACT04_05230 [ALG21101.1]
GH3
  ACT04_11535 [ALG22208.1]
  ACT04_16825 [ALG23132.1]
GH4
  ACT04_22570 [ALG24159.1]
  ACT04_14145 [ALG22659.1]
GH8
  ACT04_02085 [ALG20555.1]
GH13
  ACT04_12745 [ALG22419.1]
  ACT04_12750 (fragment) [ALG22420.1]
  ACT04_21145 [ALG23904.1]
  ACT04_02315 (MalS) [ALG20595.1]
GH18+CBM5
  ACT04_20295 [ALG23758.1]
GH19
  ACT04_10575 [ALG22032.1]
GH23
  ACT04_18925 [ALG23512.1]
  ACT04_20475 [ALG23790.1]
  ACT04_13225 [ALG22498.1]
  ACT04_04945 (MltC) [ALG21047.1]
  ACT04_14750 [ALG22768.1]
  ACT04_06185 [ALG21270.1]
GH23+CBM50+CBM50
  ACT04_06990 (MltD) [ALG21405.1]
GH24
  ACT04_23665 [ALG24351.1]
  ACT04_02025 (fragment) [ALG20545.1]
  ACT04_22015 [ALG24063.1]
GH31
  ACT04_02745 [ALG20677.1]
  ACT04_00895 [ALG20341.1]
  ACT04_20175 [ALG23739.1]
GH33
  ACT04_14485 [ALG22720.1]
GH37
  ACT04_14735 (TreA) [ALG22765.1]
  ACT04_02015 (TreF) [ALG20543.1]
GH43
  ACT04_19610 [ALG23634.1]
GH73
  ACT04_11400 (FlgJ) [ALG22184.1]
  ACT04_02305 [ALG20594.1]
GH77
  ACT04_01620 (MalQ) [ALG20471.1]
GH102
  ACT04_05590 (MltA) [ALG21165.1]
GH103
  ACT04_06420 [ALG21313.1]
GH105
  ACT04_15325 [ALG22866.1]
GH108
  ACT04_20305 [ALG23760.1]
  ACT04_14585 [ALG22737.1]
GH127
  ACT04_02390 [ALG20610.1]
GH186
  ACT04_11240 (MdoG) [ALG22154.1]
  ACT04_12445 (MdoD) [ALG22367.1]
GHnc
  ACT04_22345 [ALG24123.1]
  ACT04_22305 [ALG24116.1]
  ACT04_11485 [ALG22200.1]
GT1
  ACT04_06725 [ALG21362.1]
GT2
  ACT04_17990 (fragment) [ALG23345.1]
  ACT04_11245 [ALG22155.1]
  ACT04_08505 [ALG21674.1]
  ACT04_09255 [ALG21801.1]
  ACT04_16495 [ALG23071.1]
  ACT04_17440 [ALG23241.1]
  ACT04_16350 [ALG23046.1]
  ACT04_16475 [ALG23069.1]
  ACT04_16340 [ALG23044.1]
  ACT04_02535 [ALG20638.1]
  ACT04_02095 (BcsA) [ALG20556.1]
GT4
  ACT04_02595 [ALG20649.1]
  ACT04_21835 (TviE) [ALG24029.1]
  ACT04_16450 [ALG23064.1]
  ACT04_16345 [ALG23045.1]
  ACT04_02570 [ALG20644.1]
  ACT04_16420 [ALG23059.1]
  ACT04_02615 [ALG20653.1]
GT5
  ACT04_01660 (GlgA) [ALG20478.1]
GT8
  ACT04_02590 [ALG20648.1]
  ACT04_02585 [ALG20647.1]
GT9
  ACT04_02620 [ALG20654.1]
  ACT04_02555 [ALG20641.1]
  ACT04_02560 [ALG20642.1]
GT19
  ACT04_19230 (LpxB) [ALG23565.1]
GT20
  ACT04_15410 [ALG22882.1]
GT26
  ACT04_23385 [ALG24302.1]
GT28
  ACT04_19720 (MurG) [ALG23655.1]
GT30
  ACT04_02625 [ALG20655.1]
GT35
  ACT04_01655 [ALG20477.1]
  ACT04_01625 [ALG20472.1]
GT51
  ACT04_03830 (MtgA) [ALG20857.1]
  ACT04_01520 (MrcA) [ALG20453.1]
  ACT04_19390 (MrcB) [ALG23594.1]
  ACT04_18745 [ALG23481.1]
GT56
  ACT04_23395 [ALG24304.1]
GT73
  ACT04_02575 [ALG20645.1]
GT83
  ACT04_17455 (ArnT) [ALG23244.1]
GT119
  ACT04_19725 [ALG23656.1]
  ACT04_08880 [ALG21741.1]
GT120
  ACT04_23390 [ALG24303.1]
GT121
  ACT04_02565 [ALG20643.1]
GTnc
  ACT04_09280 [ALG21803.1]
CE8
  ACT04_09540 [ALG21849.1]
CE9
  ACT04_09065 (NagA) [ALG21767.1]
CE11
  ACT04_19690 (LpxC) [ALG23649.1]
CBM34+GH13
  ACT04_07730 [ALG21534.1]
CBM48+GH13
  ACT04_01670 [ALG20479.1]
  ACT04_01675 [ALG20480.1]
CBM50
  ACT04_05950 (NlpD) [ALG21229.1]
  ACT04_05300 [ALG24393.1]
CBM96
  ACT04_22515 [ALG24151.1]

The entry described above is Salmonella enterica subsp. enterica serovar Typhi B/SF/13/03/195.